# Cell wall organisation > cutin and suberin > alkyl-hydrocinnamate biosynthesis

Organism: Trochodendron aralioides
Source: MapMan bin assignment (PLAZA 5.0)

Cell wall organisation > cutin and suberin > alkyl-hydrocinnamate biosynthesis > feruroyl-coenzyme A transferase (5):
- TAR622G0616
- TAR371G0056
- TAR629G2631
- TAR629G1291
- TAR371G1042

Identifier: 21.9.2
Parent bin: Cell wall organisation > cutin and suberin
Child terms with annotated genes: Cell wall organisation > cutin and suberin > alkyl-hydrocinnamate biosynthesis > feruroyl-coenzyme A transferase (5)
